Organism: Carica papaya
Source: MapMan bin assignment (PLAZA 5.0)

Genes assigned to this bin (2):
- Cpa.g.sc6.217
- Cpa.g.sc65.85

MapMan bin: Carbohydrate metabolism > plastidial glycolysis > fructose-1,6-bisphosphate aldolase
Identifier: 3.12.2
Parent bin: Carbohydrate metabolism > plastidial glycolysis
